A KEGG organism pathway
Organism: Promicromonospora sp. Populi (Prokaryotes > Bacteria > Actinomycetota > Promicromonospora)
Projected from a reference pathway through KEGG orthologs, so not all of it need apply to this organism.
Only part of this genome's gene assignments is listed here.

Genes:
dnaK (AB1046_15215): molecular chaperone DnaK [K04043]
groL (AB1046_14075): chaperonin GroEL [K04077; EC 5.6.1.7]

Name of this pathway: Integrated stress response (ISR) signaling pathway - Promicromonospora sp. Populi
KEGG pathway prou04156
Class: Cellular Processes > Cell growth and death
